One subsystem of EMBL GEMs Streptomyces katrae S3, a genome-scale metabolic model of Streptomyces katrae S3: 10 reactions and 9 genes.
The model file names no subsystems; reactions are grouped by the subsystem or pathway that their identifiers have in BiGG, VMH, KEGG or MetaCyc, so a group may be only a fragment of its pathway.

1. Acyl Carrier Protein Synthase, EC 3.6.1.-
   CoA + H2O => 2 H+ + Pantetheine 4'-phosphate + Adenosine 3',5'-bisphosphate  (cytosol)
   Genes: WP_079424599.1 or WP_079428205.1

2. Futalosine synthase
   Chorismate + H+ + IMP + Phosphoenolpyruvate => CO2 + 2 Phosphate + Pyruvate + Futalosine  (cytosol)
   Genes: WP_079429224.1

3. Futalosine hydrolase, EC 3.2.2.26
   H2O + Futalosine => Hypoxanthine + De-hypoxanthine futalosine  (cytosol)

4. Dehypoxanthinylfutalosine cyclase
   2 S-Adenosyl-L-methionine + 2 Flavodoxin reduced + De-hypoxanthine futalosine => 2 5'-Deoxyadenosine + 2 Flavodoxin semi oxidized + 2 L-Methionine + Cyclic de-hypoxanthine futalosine  (cytosol)
   Genes: WP_079427835.1 or WP_079429226.1

5. 1,4-dihydroxy-6-naphthoate synthase
   Cyclic de-hypoxanthine futalosine => 1,4-Dihydroxy-2-naphthoate + D-Glyceraldehyde  (cytosol)
   Genes: WP_079429081.1

6. Hydroxymethylpyrimidine kinase (CTP)
   4-Amino-5-hydroxymethyl-2-methylpyrimidine + CTP => 4-Amino-2-methyl-5-phosphomethylpyrimidine + CDP + H+  (cytosol)
   Genes: WP_079429960.1

7. Hydroxymethylpyrimidine kinase (UTP)
   4-Amino-5-hydroxymethyl-2-methylpyrimidine + UTP => 4-Amino-2-methyl-5-phosphomethylpyrimidine + H+ + UDP  (cytosol)
   Genes: WP_079429960.1

8. Hydroxymethylpyrimidine kinase (GTP)
   4-Amino-5-hydroxymethyl-2-methylpyrimidine + GTP => 4-Amino-2-methyl-5-phosphomethylpyrimidine + GDP + H+  (cytosol)
   Genes: WP_079429960.1

9. 2C-methyl-D-erythritol 2,4 cyclodiphosphate dehydratase
   2-C-methyl-D-erythritol 2,4-cyclodiphosphate + H+ + Ferredoxin (reduced form 4:2) => 1-hydroxy-2-methyl-2-(E)-butenyl 4-diphosphate + H2O + Ferredoxin (oxidized form 4:2)  (cytosol)
   Genes: WP_079430044.1

10. Phosphopantothenate-cysteine ligase, EC 6.3.2.5
   D-4'-Phosphopantothenate + CTP + L-Cysteine => N-((R)-4-Phosphopantothenoyl)-L-cysteine + CDP + H+ + Phosphate  (cytosol)
   Genes: WP_079425005.1

Subsystem: Vitamins and Cofactor Biosynthesis